Pathway: Biosynthesis of various plant secondary metabolites - Pseudomonas eucalypticola
KEGG pathway pez00999
Organism: Pseudomonas eucalypticola (Prokaryotes > Bacteria > other Gammaproteobacteria > Pseudomonas)
Genes are placed on KEGG's reference pathway by orthology. The organism may not use every step.
Class: Metabolism > Biosynthesis of other secondary metabolites

Reactions
  L-Methionine => S-Adenosyl-L-methionine. Orthophosphate + Diphosphate + S-Adenosyl-L-methionine <=> ATP + L-Methionine + H2O (R00177, EC 2.5.1.6). Catalysed by S-adenosylmethionine synthetase: HWQ56_26875.
  cis-beta-D-Glucosyl-2-hydroxycinnamate => cis-2-Hydroxycinnamate. cis-beta-D-Glucosyl-2-hydroxycinnamate + H2O <=> cis-2-Hydroxycinnamate + D-Glucose (R04998, EC 3.2.1.21). Catalysed by beta-glucosidase: HWQ56_14590, HWQ56_14655, HWQ56_18520, HWQ56_19165, bglX (HWQ56_23470); beta-glucosidase: HWQ56_09885.
  3-Dehydroshikimate => 3,5-Dehydroshikimate. 3-Dehydroshikimate + NADP+ <=> 3,5-Dehydroshikimate + NADPH + H+ (R12885, EC 1.1.1.25). Catalysed by shikimate dehydrogenase: aroE (HWQ56_00135), aroE (HWQ56_09365), HWQ56_19825.
